Chorismate biosynthesis in Sphingomonas lutea

Class: Metabolic intermediate biosynthesis. Proteins placed by automatic annotation (unreviewed entries).

Sub-pathway: chorismate from D-erythrose 4-phosphate and phosphoenolpyruvate
Step 5 of 7: shikimate kinase (EC 2.7.1.71). Genes: aroK (H9L13_05255, A0A7G9SL13)
  shikimate + ATP = 3-phosphoshikimate + ADP + H(+) [RHEA:13121]
